Pathway: Cobalamin transport and metabolism - Penaeus vannamei (Pacific white shrimp)
KEGG pathway pvm04980
Organism: Penaeus vannamei (Pacific white shrimp) (Eukaryotes > Animals > other Arthropods > Crustaceans)
The steps and any description are KEGG's general ones. This genome's genes are matched to them by orthology.
Class: Organismal Systems > Digestive system

Interactions and regulation (reference wiring, genes placed by orthology):
- Key: -> activation, -| inhibition, => induced expression, =| repressed expression, --- binding, -+- dissociation, ..> indirect effect, -/- lost interaction, ... state change.
- 113826165 [ZNF143_76] --- Hcf
- 113824347 [MMAB] -> Cob(II)alamin (binding/association)
- Cobamide coenzyme -> 113800540 [MUT]
- Cobamide coenzyme --- mRpL16
- mRpL16 --- 113800540 [MUT]
- Cob(II)alamin --- 113803801 [MMADHC]
- Cob(II)alamin -> 113803801 [MMADHC] (binding/association)
- 113803801 [MMADHC] ... Cob(II)alamin
- [Methionine synthase]-cob(II)alamin -> 113810127 [MTRR] (binding/association)

Genes:
- 113802455: lysosomal cobalamin transporter ABCD4 isoform X1 [K05678; EC 7.6.2.8]
- 113803801: cobalamin trafficking protein CblD isoform X1 [K26006]
- 113824347: corrinoid adenosyltransferase MMAB [K00798; EC 2.5.1.17]
- mRpL16 (113800638): methylmalonic aciduria type A homolog, mitochondrial isoform X1 [K07588; EC 3.6.5.-]
- 113800540: methylmalonyl-CoA mutase, mitochondrial [K01847; EC 5.4.99.2]
- 113810127: methionine synthase reductase [K00597; EC 1.16.1.8]
- 113812271: methionine synthase [K00548; EC 2.1.1.13]
- 113826165: zinc finger protein 76 isoform X1 [K20828]
- Hcf (113829621): host cell factor 2 isoform X1 [K14966]
- 113814492: peroxiredoxin 2 [K13279; EC 1.11.1.24]
